Amino acid metabolism > degradation > threonine
Allium sativum, MapMan bin assignment (PLAZA 5.0)

Identifier: 4.2.5
Parent bin: Amino acid metabolism > degradation
Child terms with annotated genes: Amino acid metabolism > degradation > threonine > threonine aldolase (3); Amino acid metabolism > degradation > threonine > threonine dehydratase (2)

Amino acid metabolism > degradation > threonine > threonine aldolase (3):
Asa7G02099, Asa7G02098, Asa8G05313

Amino acid metabolism > degradation > threonine > threonine dehydratase (2):
- Asa2G01285
- Asa4G00291
